FLT3 signaling through SRC family kinases

Organism: Xenopus tropicalis
Source: Reactome R-XTR-9706374

Inferred computationally, by protein orthology, from the curated human pathway; names of forms and residue numbers follow that pathway's proteins.

References, PMID: 26848862, 16684964, 17668209, 30552988, 7692230, 31066629, 29062038, 24525236

Parent pathway: FLT3 Signaling

Steps (the source gives no order):

Reaction 1: Active FLT3 binds to LCK
Inputs: Active FLT3 [plasma membrane] + LCK [cytosol]
Outputs: active FLT3:LCK [plasma membrane]
Where:
  Active FLT3 = complex of FLT3LG dimer, 2 phospho-Autophosphorylated FLT3 (flt3)
  FLT3LG dimer = complex of 2 Ghost homologue of FLT3LG
  phospho-Autophosphorylated FLT3 (flt3): with O4'-phospho-L-tyrosine at 589, O4'-phospho-L-tyrosine at 591, O4'-phospho-L-tyrosine at 599, O4'-phospho-L-tyrosine at 768, O4'-phospho-L-tyrosine at 955, O4'-phospho-L-tyrosine at 969
  active FLT3:LCK = complex of Active FLT3, LCK
References, PMID: 29062038
Follows, from another pathway: FLT3LG dimer:FLT3 dimer autophosphorylates (in FLT3 Signaling)

Reaction 2: Active FLT3 binds to SYK
Inputs: Active FLT3 [plasma membrane] + SYK [cytosol]
Outputs: active FLT3:SYK [plasma membrane]
Where:
  active FLT3:SYK = complex of Active FLT3, SYK
References, PMID: 24525236
Follows, from another pathway: FLT3LG dimer:FLT3 dimer autophosphorylates (in FLT3 Signaling)

Members (3): flt3, lck, syk